7,8-dihydroneopterin triphosphate biosynthesis in Nyctereutes procyonoides

Class: Cofactor biosynthesis. Proteins placed by automatic annotation (unreviewed entries).

Sub-pathway: 7,8-dihydroneopterin triphosphate from GTP
Step 1 of 1: GTP cyclohydrolase I (EC 3.5.4.16). Genes: NYPRO_LOCUS21720 (A0A811ZJP5)
  GTP + H2O = 7,8-dihydroneopterin 3'-triphosphate + formate + H(+) [RHEA:17473]
